A KEGG organism pathway
Organism: Mycolicibacter minnesotensis (Prokaryotes > Bacteria > Actinomycetota > Mycolicibacter)
Derived from the reference map by orthology, which does not show that the pathway is active here.

[Reaction sequence 1]
Step 1: Acetyl-CoA + Oxaloacetate <=> Citrate. Citrate + CoA <=> Acetyl-CoA + H2O + Oxaloacetate (R00351, EC 2.3.3.1, 2.3.3.5). Catalysed by citrate synthase: MMIN_24210, gltA2 (MMIN_24240), MMIN_27380.
Step 2: Citrate <=> cis-Aconitate. Citrate <=> cis-Aconitate + H2O (R01325, EC 4.2.1.3). Catalysed by aconitate hydratase: MMIN_36930, acnA (MMIN_38390).
Step 3: cis-Aconitate <=> Isocitrate. Isocitrate <=> cis-Aconitate + H2O (R01900, EC 4.2.1.3). Catalysed by aconitate hydratase: MMIN_36930, acnA.
Step 4: Isocitrate => Glyoxylate. Isocitrate <=> Succinate + Glyoxylate (R00479, EC 4.1.3.1). Catalysed by isocitrate/methylisocitrate lyase: aceA_1 (MMIN_21700), aceA_2 (MMIN_36390).
Step 5: Acetyl-CoA + Glyoxylate <=> (S)-Malate. (S)-Malate + CoA <=> Acetyl-CoA + H2O + Glyoxylate (R00472, EC 2.3.3.9). Catalysed by malate synthase: glcB (MMIN_35760).
Step 6: (S)-Malate <=> Oxaloacetate. (S)-Malate + NAD+ <=> Oxaloacetate + NADH + H+ (R00342, EC 1.1.1.37). Catalysed by malate dehydrogenase: mdh (MMIN_28410).

[Reaction sequence 2]
Step 1: Propanoyl-CoA => (S)-Methylmalonyl-CoA. ATP + Propanoyl-CoA + HCO3- <=> ADP + Orthophosphate + (S)-Methylmalonyl-CoA (R01859, EC 6.4.1.3). Catalysed by acetyl-CoA/propionyl-CoA/long-chain acyl-CoA carboxylase, biotin carboxylase, biotin carboxyl carrier protein: MMIN_07760; acetyl-CoA/propionyl-CoA carboxylase carboxyl transferase subunit: accD6 (MMIN_32480); propionyl-CoA/long-chain acyl-CoA carboxylase carboxyl transferase subunit: MMIN_07710; acyl-CoA carboxylase epsilon subunit: MMIN_07720.
Step 2: (S)-Methylmalonyl-CoA => (R)-Methylmalonyl-CoA. (R)-Methylmalonyl-CoA <=> (S)-Methylmalonyl-CoA (R02765, EC 5.1.99.1). Catalysed by methylmalonyl-CoA/ethylmalonyl-CoA epimerase: mce (MMIN_29230).
Step 3: (R)-Methylmalonyl-CoA <=> Succinyl-CoA (R00833, EC 5.4.99.2). Catalysed by methylmalonyl-CoA mutase: MMIN_38190, mutA (MMIN_38200).

[Further reactions]
- Acetyl-CoA => Acetoacetyl-CoA. 2 Acetyl-CoA <=> CoA + Acetoacetyl-CoA (R00238, EC 2.3.1.9). Catalysed by acetyl-CoA C-acetyltransferase: ltp3 (MMIN_11870), fadA2 (MMIN_19600), fadA (MMIN_23920), MMIN_25260, MMIN_26630, MMIN_29240, MMIN_35330, MMIN_35980.
- (2S)-Ethylmalonyl-CoA <=> (2R)-Ethylmalonyl-CoA (R09979, EC 5.1.99.1). Catalysed by methylmalonyl-CoA/ethylmalonyl-CoA epimerase: mce.
- 2-Phosphoglycolate => Glycolate. 2-Phosphoglycolate + H2O <=> Glycolate + Orthophosphate (R01334, EC 3.1.3.18). Catalysed by phosphoglycolate phosphatase: MMIN_32640.
- Glycolate + Oxygen <=> Glyoxylate + Hydrogen peroxide (R00475, EC 1.1.3.15). Catalysed by glycolate dehydrogenase FAD-linked subunit: MMIN_28530, glcD (MMIN_32270).
- Hydrogen peroxide => Oxygen. 2 Hydrogen peroxide <=> Oxygen + 2 H2O (R00009, EC 1.11.1.6). Catalysed by catalase: MMIN_10950, katA (MMIN_14060).
- Glycine => L-Serine. 5,10-Methylenetetrahydrofolate + Glycine + H2O <=> Tetrahydrofolate + L-Serine (R00945, EC 2.1.2.1). Catalysed by glycine hydroxymethyltransferase: glyA1 (MMIN_26850).
- Glycine => Ammonia. Glycine + Tetrahydrofolate + NAD+ <=> 5,10-Methylenetetrahydrofolate + Ammonia + CO2 + NADH + H+ (R01221, EC 1.4.1.27). Catalysed by glycine cleavage system P protein (glycine dehydrogenase): gcvP (MMIN_35730); dihydrolipoyl dehydrogenase: lpdA (MMIN_21620); glycine cleavage system T protein (aminomethyltransferase): gcvT (MMIN_33020); glycine cleavage system H protein: gcvH (MMIN_35650).
- Oxalate => Formate. Oxalate <=> Formate + CO2 (R00522, EC 4.1.1.2). Catalysed by oxalate decarboxylase: MMIN_10960.
- 2-Oxoglutarate + Glyoxylate => 2-Hydroxy-3-oxoadipate. 2-Hydroxy-3-oxoadipate + CO2 <=> 2-Oxoglutarate + Glyoxylate (R00474, EC 2.2.1.5). Catalysed by multifunctional 2-oxoglutarate metabolism enzyme: kgd (MMIN_28450).
- Glycolate => Glyoxylate. Glycolate + Acceptor <=> Glyoxylate + Reduced acceptor (R00476, EC 1.1.99.14). Catalysed by glycolate dehydrogenase FAD-linked subunit: MMIN_28530, glcD.
- L-Glutamate => L-Glutamine. ATP + L-Glutamate + Ammonia <=> ADP + Orthophosphate + L-Glutamine (R00253, EC 6.3.1.2). Catalysed by glutamine synthetase: glnA_1 (MMIN_02380), MMIN_02860, glnN (MMIN_08560), glnA_2 (MMIN_32870), glnA_3 (MMIN_32920).
- D-Glycerate => 2-Phospho-D-glycerate. D-Glycerate + ATP <=> 2-Phospho-D-glycerate + ADP (R08572, EC 2.7.1.165). Catalysed by glycerate 2-kinase: MMIN_33090.
- Acetate => Acetyl-CoA. ATP + Acetate + CoA <=> AMP + Diphosphate + Acetyl-CoA (R00235, EC 6.2.1.1). Catalysed by acetyl-CoA synthetase: acsA (MMIN_13620).
- N-Formylderivatives => Formate. 10-Formyltetrahydrofolate + H2O <=> Formate + Tetrahydrofolate (R00944, EC 3.5.1.10). Catalysed by formyltetrahydrofolate deformylase: purU (MMIN_03620).

[Compounds on the reference map, across all species]
Oxygen; CO2; Ammonia; Pyruvate; Acetyl-CoA; L-Glutamate; 2-Oxoglutarate; Hydrogen peroxide; Acetate; Oxaloacetate; Glycine; Succinate; Glyoxylate; Formate; L-Glutamine; L-Serine; Succinyl-CoA; Propanoyl-CoA; Glycerone phosphate; Butanoyl-CoA; (S)-Malate; Citrate; Glycolate; Hydroxypyruvate; 3-Phospho-D-glycerate; Oxalate; D-Glycerate; Glycolaldehyde; Isocitrate; Oxalyl-CoA; Acetoacetyl-CoA; cis-Aconitate; meso-Tartaric acid; 2-Phospho-D-glycerate; (S)-Methylmalonyl-CoA; Formyl-CoA; Crotonoyl-CoA; Pentanoyl-CoA; (R,R)-Tartaric acid; Dihydroxyfumarate; 2-Phosphoglycolate; 4-Hydroxy-2-oxoglutarate; 2-Hydroxy-3-oxopropanoate; D-Ribulose 1,5-bisphosphate; (R)-Methylmalonyl-CoA; Ethylene glycol; Mesaconate; 3-Ethylmalate; 3-Oxalomalate; 3-Propylmalate; Formyl phosphate; 2-Hydroxy-3-oxoadipate; 2-Hydroxy-3-oxosuccinate; trans-2,3-Epoxysuccinate; (R)-3-Hydroxybutanoyl-CoA; L-threo-3-Methylaspartate; L-Malyl-CoA; L-erythro-3-Methylmalyl-CoA; 2-Methylfumaryl-CoA; N-Formylderivatives; (2S)-Ethylmalonyl-CoA; (2S)-Methylsuccinyl-CoA; (2R)-Ethylmalonyl-CoA; D-Ribulose 1-phosphate

This pathway is Glyoxylate and dicarboxylate metabolism - Mycolicibacter minnesotensis.
KEGG pathway mmin00630
Class: Metabolism > Carbohydrate metabolism

[Modules complete in this genome]
- Glyoxylate cycle (M00012)
- Propanoyl-CoA metabolism, propanoyl-CoA => succinyl-CoA (M00741)
- Glycine cleavage system (M00621)

[Related pathways]
- Glycolysis / Gluconeogenesis; Citrate cycle (TCA cycle); Pentose phosphate pathway; Fatty acid degradation; Purine metabolism; Alanine, aspartate and glutamate metabolism; Glycine, serine and threonine metabolism; Pyruvate metabolism; Carbon fixation by Calvin cycle; Vitamin B6 metabolism; Nitrogen metabolism
